One subsystem of EMBL GEMs Levilinea saccharolytica KIBI 1, a genome-scale metabolic model of Levilinea saccharolytica KIBI 1: 5 reactions and 2 genes.
The model file names no subsystems; reactions are grouped by the subsystem or pathway that their identifiers have in BiGG, VMH, KEGG or MetaCyc, so a group may be only a fragment of its pathway.

reaction | equation | compartment | EC | gene rule | PMID
Protocatechuate 3 4 dioxygenase | O2 + 3,4-Dihydroxybenzoate → 2 H+ + Cis,cis-Butadiene-1,2,4-tricarboxylate | cytosol | 1.13.11.3 | - | -
MUCCY kt | H+ + Cis,cis-Butadiene-1,2,4-tricarboxylate → 4-Carboxymuconolactone | cytosol | 5.5.1.2 | - | -
4CMLCL kt | H+ + 4-Carboxymuconolactone → CO2 + 5-Oxo-4,5-dihydrofuran-2-acetate | cytosol | 4.1.1.44 | - | -
3-oxoadipate enol-lactone hydrolase | H2O + 5-Oxo-4,5-dihydrofuran-2-acetate → H+ + 3-Oxoadipate | cytosol | 3.1.1.24 | WP_062418343.1 or WP_062419322.1 | -
3-oxoadipate CoA-transferase | Succinyl-CoA + 3-Oxoadipate → 3-Oxoadipyl-CoA + Succinate | cytosol | 2.8.3.6 | - | -

Subsystem: Aromatic Compounds Degradation, B Ketoadipate pathway